Organism: Kineosporiaceae bacterium SCSIO 59966, genome GCA_020881835.1 (Actinomycetota); 23 of 67 orthologous groups of one pathway present.

- DusA, tRNA-dihydrouridine synthase (COG0042; EC 1.3.1.91): HJG43_09335 (UER54711.1, 387 aa)
  (1) 5,6-dihydrouridine(20) in tRNA + NADP(+) = uridine(20) in tRNA + NADPH + H(+). (2) 5,6-dihydrouridine(20) in tRNA + NAD(+) = uridine(20) in tRNA + NADH + H(+)
- MiaA, tRNA A37 N6-isopentenylltransferase MiaA (COG0324; EC 2.5.1.75): HJG43_08465 (UER54564.1, 389 aa)
  adenosine(37) in tRNA + dimethylallyl diphosphate = N(6)-dimethylallyladenosine(37) in tRNA + diphosphate
- MiaB, tRNA A37 methylthiotransferase MiaB (COG0621; EC 2.8.4.3): HJG43_08470 (UER54565.1, 492 aa), HJG43_08595 (UER54585.1, 476 aa)
  N(6)-dimethylallyladenosine(37) in tRNA + (sulfur carrier)-SH + AH2 + 2 S-adenosyl-L-methionine = 2-methylsulfanyl-N(6)-dimethylallyladenosine(37) in tRNA + (sulfur carrier)-H + 5'-deoxyadenosine + L-methionine + A + S-adenosyl-L-homocysteine + 2 H(+)
- TsaB, tRNA A37 threonylcarbamoyladenosine modification protein TsaB (COG1214): HJG43_02665 (UER53638.1, 230 aa)
- TsaC, tRNA A37 threonylcarbamoyladenosine synthetase subunit TsaC/SUA5/YrdC (COG0009; EC 2.7.7.87): HJG43_08065 (UER54499.1, 206 aa), HJG43_10840 (UER54955.1, 217 aa)
  L-threonine + hydrogencarbonate + ATP = L-threonylcarbamoyladenylate + diphosphate + H2O
- TsaD, tRNA A37 threonylcarbamoyltransferase TsaD (COG0533; EC 2.3.1.234): HJG43_02700 (UER53645.1, 348 aa)
  L-threonylcarbamoyladenylate + adenosine(37) in tRNA = N(6)-L-threonylcarbamoyladenosine(37) in tRNA + AMP + H(+)
- TsaE, tRNA A37 threonylcarbamoyladenosine biosynthesis protein TsaE (COG0802): HJG43_02660 (UER55641.1, 170 aa)
- TrmD, tRNA G37 N-methylase TrmD (COG0336; EC 2.1.1.228): HJG43_04385 (UER53917.1, 267 aa)
  guanosine(37) in tRNA + S-adenosyl-L-methionine = N(1)-methylguanosine(37) in tRNA + S-adenosyl-L-homocysteine + H(+)
- MnmA, tRNA U34 2-thiouridine synthase MnmA/TrmU, contains the PP-loop ATPase domain (COG0482; EC 2.8.1.13): HJG43_04070 (UER55690.1, 356 aa)
  S-sulfanyl-L-cysteinyl-[protein] + uridine(34) in tRNA + AH2 + ATP = 2-thiouridine(34) in tRNA + L-cysteinyl-[protein] + A + AMP + diphosphate + H(+)
- PcnB, tRNA nucleotidyltransferase/poly(A) polymerase (COG0617; EC 2.7.7.72): HJG43_00115 (UER55563.1, 491 aa)
  a tRNA precursor + 2 CTP + ATP = a tRNA with a 3' CCA end + 3 diphosphate
- Gcd14, tRNA A58 N-methylase Trm61 (COG2519; EC 2.1.1.220): HJG43_07430 (UER54395.1, 337 aa)
  adenosine(58) in tRNA + S-adenosyl-L-methionine = N(1)-methyladenosine(58) in tRNA + S-adenosyl-L-homocysteine + H(+)
- SpoU, tRNA G18 (ribose-2'-O)-methylase SpoU (COG0566; EC 2.1.1.34): HJG43_05085 (UER54032.1, 286 aa), HJG43_07190 (UER54359.1, 283 aa), HJG43_12640 (UER55246.1, 322 aa), HJG43_13410 (UER55977.1, 218 aa)
  guanosine(18) in tRNA + S-adenosyl-L-methionine = 2'-O-methylguanosine(18) in tRNA + S-adenosyl-L-homocysteine + H(+)
- TadA, tRNA(Arg) A34 adenosine deaminase TadA (COG0590; EC 3.5.4.33): HJG43_00760 (UER55584.1, 161 aa), HJG43_07245 (UER54366.1, 158 aa), HJG43_09075 (UER54668.1, 166 aa)
  adenosine(34) in tRNA + H2O + H(+) = inosine(34) in tRNA + NH4(+)
- RluF, tRNA(Tyr)-35 pseudouridylate synthase RluF (COG1187): HJG43_07810 (UER54459.1, 292 aa)
- TilS, tRNA(Ile)-lysidine synthase TilS/MesJ or tRNA-C32 2-thiocytidine synthase TtcA (COG0037; EC 6.3.4.19;EC 2.8.1.-): HJG43_01495 (UER53450.1, 319 aa)
  cytidine(34) in tRNA(Ile2) + L-lysine + ATP = lysidine(34) in tRNA(Ile2) + AMP + diphosphate + H(+)
- Trm4, tRNA-C34 or C48 C5-methylase Trm4/Trm9 (COG0144; EC:2.1.1.229;EC 2.1.1.-): HJG43_06220 (UER55768.1, 507 aa)
  5-(carboxymethyl)uridine(34) in tRNA + S-adenosyl-L-methionine = 5-(2-methoxy-2-oxoethyl)uridine(34) in tRNA + S-adenosyl-L-homocysteine
- TrmA, tRNA/tmRNA/rRNA uracil-C5-methylase, TrmA/RlmC/RlmD family (COG2265; EC 2.1.1.35;EC 2.1.1.189;EC 2.1.1.190): HJG43_05465 (UER54086.1, 443 aa)
  uridine(54) in tRNA + S-adenosyl-L-methionine = 5-methyluridine(54) in tRNA + S-adenosyl-L-homocysteine + H(+); uridine(747) in 23S rRNA + S-adenosyl-L-methionine = 5-methyluridine(747) in 23S rRNA + S-adenosyl-L-homocysteine + H(+); uridine(1939) in 23S rRNA + S-adenosyl-L-methionine = 5-methyluridine(1939) in 23S rRNA + S-adenosyl-L-homocysteine + H(+)
- Dcm, tRNA-C38 C5-methylase DNMT2/TRDMT1 (COG0270; EC 2.1.1.204): HJG43_08730 (UER54608.1, 465 aa)
  cytidine(38) in tRNA + S-adenosyl-L-methionine = 5-methylcytidine(38) in tRNA + S-adenosyl-L-homocysteine + H(+)
- CmoM, tRNA-U34 5-carboxymethoxyuridine methylase CmoM (COG2227; EC:2.1.1.-): HJG43_01585 (UER53462.1, 245 aa), HJG43_04865 (UER53997.1, 265 aa), HJG43_11660 (UER55082.1, 516 aa)
- TapT, tRNA-U47 aminocarboxypropyltransferase TapT (COG1187; EC:2.5.1.25): HJG43_07810 (UER54459.1, 292 aa)
  a uridine in tRNA + S-adenosyl-L-methionine = a 3-[(3S)-3-amino-3-carboxypropyl]uridine in tRNA + S-methyl-5'-thioadenosine + H(+)
- TrmR, tRNA 5-hydroxyU34 O-methylase TrmR/YrrM (COG4122; EC 2.1.1.-): HJG43_11280 (UER55917.1, 212 aa)
- TruA, tRNA-U38,U39,U40 pseudouridine synthase TruA (COG0101; EC 5.4.99.12): HJG43_02545 (UER53621.1, 285 aa)
  uridine(38/39/40) in tRNA = pseudouridine(38/39/40) in tRNA
- TruB, tRNA-U55 pseudouridine synthase TruB (COG0130; EC 5.4.99.25): HJG43_04660 (UER53963.1, 301 aa)
  uridine(55) in tRNA = pseudouridine(55) in tRNA
Not found in this genome: MiaE (COG4445), TcdA (COG1179), Bud32 (COG3642), Pcc1 (COG2892), Trm11 (COG1041), TrmB (COG0220), MnmC (COG4121), MnmE (COG0486), MnmG (COG0445), QueA (COG0809), QueC (COG0603), QueD (COG0720), QueE (COG0602), QueFC (COG0780), QueG (COG1600), CCA1 (COG1746), Cgi121 (COG1617), Pus10 (COG1258), SEN2 (COG1676), SelU (COG2603), Tan1 (COG1818), Tgt (COG0343), Thg1 (COG4021), TiaS (COG1571), TmcA (COG1444), TmcAL (COG1323), Trl1 (COG5324), Trm5 (COG2520), Trm7 (COG0293), TrmFO (COG1206), TrmJ (COG0565), CmoB (COG0500), TrmK (COG2384), TrmL (COG0219), TrmN6 (COG4123), TrmO (COG1720), TrmY (COG1901), Trm1 (COG1867), Trm10 (COG2419), Trm14 (COG0116), TruD (COG0585), Tyw1 (COG0731), Tyw3 (COG1590),  (COG2117)

Pathway or system: tRNA modification.
